Peptidoglycan biosynthesis in Acetomicrobium hydrogeniformans ATCC BAA-1850

Class: Cell wall biogenesis. Proteins placed by automatic annotation (unreviewed entries).

Member: D-alanine--D-alanine ligase (EC 6.3.2.4). Genes: ddl (HMPREF1705_03898, A0A0T5X930)
  2 D-alanine + ATP = D-alanyl-D-alanine + ADP + phosphate + H(+) [RHEA:11224]
Member: UDP-N-acetylmuramate dehydrogenase (EC 1.3.1.98). Genes: murB (HMPREF1705_04614, A0A0T5XAD1)
  UDP-N-acetyl-alpha-D-muramate + NADP(+) = UDP-N-acetyl-3-O-(1-carboxyvinyl)-alpha-D-glucosamine + NADPH + H(+) [RHEA:12248]
Member: UDP-N-acetylmuramoyl-L-alanine--D-glutamate ligase (EC 6.3.2.9). Genes: murD (HMPREF1705_03555, A0A0T5XD62)
  UDP-N-acetyl-alpha-D-muramoyl-L-alanine + D-glutamate + ATP = UDP-N-acetyl-alpha-D-muramoyl-L-alanyl-D-glutamate + ADP + phosphate + H(+) [RHEA:16429]
Member: UDP-N-acetylglucosamine 1-carboxyvinyltransferase (EC 2.5.1.7). Genes: murA (HMPREF1705_03376, A0A0T5XCP7)
  phosphoenolpyruvate + UDP-N-acetyl-alpha-D-glucosamine = UDP-N-acetyl-3-O-(1-carboxyvinyl)-alpha-D-glucosamine + phosphate [RHEA:18681]
Member: UDP-N-acetylmuramate--L-alanine ligase (EC 6.3.2.8). Genes: murC (HMPREF1705_03558, A0A0T5XD42)
  UDP-N-acetyl-alpha-D-muramate + L-alanine + ATP = UDP-N-acetyl-alpha-D-muramoyl-L-alanine + ADP + phosphate + H(+) [RHEA:23372]
Member: UDP-N-acetylmuramoyl-L-alanyl-D-glutamate--2,6-diaminopimelate ligase (EC 6.3.2.13). Genes: murE (HMPREF1705_03552, A0A0T5XD56)
  UDP-N-acetyl-alpha-D-muramoyl-L-alanyl-D-glutamate + meso-2,6-diaminopimelate + ATP = UDP-N-acetyl-alpha-D-muramoyl-L-alanyl-gamma-D-glutamyl-meso-2,6-diaminopimelate + ADP + phosphate + H(+) [RHEA:23676]
Member: peptidoglycan glycosyltransferase (EC 2.4.99.28). Genes: rodA (HMPREF1705_03042, A0A0T5XBQ0)
  [GlcNAc-(1->4)-Mur2Ac(oyl-L-Ala-gamma-D-Glu-L-Lys-D-Ala-D-Ala)](n)-di-trans,octa-cis-undecaprenyl diphosphate + beta-D-GlcNAc-(1->4)-Mur2Ac(oyl-L-Ala-gamma-D-Glu-L-Lys-D-Ala-D-Ala)-di-trans,octa-cis-undecaprenyl diphosphate = [GlcNAc-(1->4)-Mur2Ac(oyl-L-Ala-gamma-D-Glu-L-Lys-D-Ala-D-Ala)](n+1)-di-trans,octa-cis-undecaprenyl diphosphate + di-trans,octa-cis-undecaprenyl diphosphate + H(+) [RHEA:23708]
Member: UDP-N-acetylmuramoyl-tripeptide--D-alanyl-D-alanine ligase (EC 6.3.2.10). Genes: murF (HMPREF1705_03553, A0A0T5XD30)
  D-alanyl-D-alanine + UDP-N-acetyl-alpha-D-muramoyl-L-alanyl-gamma-D-glutamyl-meso-2,6-diaminopimelate + ATP = UDP-N-acetyl-alpha-D-muramoyl-L-alanyl-gamma-D-glutamyl-meso-2,6-diaminopimeloyl-D-alanyl-D-alanine + ADP + phosphate + H(+) [RHEA:28374]
Member: phospho-N-acetylmuramoyl-pentapeptide-transferase (EC 2.7.8.13). Genes: mraY (HMPREF1705_03554, A0A0T5XD82)
  UDP-N-acetyl-alpha-D-muramoyl-L-alanyl-gamma-D-glutamyl-meso-2,6-diaminopimeloyl-D-alanyl-D-alanine + di-trans,octa-cis-undecaprenyl phosphate = di-trans,octa-cis-undecaprenyl diphospho-N-acetyl-alpha-D-muramoyl-L-alanyl-D-glutamyl-meso-2,6-diaminopimeloyl-D-alanyl-D-alanine + UMP [RHEA:28386]
Other members. Genes: HMPREF1705_04073 (A0A0T5X8W2), murJ (HMPREF1705_03005, A0A0T5XBN4)
